# Multi-process regulation > phosphatidylinositol and inositol phosphate system > degradation > 5-phosphatase activities > type-II inositol-polyphosphate 5-phosphatase

Organism: Prasinoderma coloniale
Source: MapMan bin assignment (PLAZA 5.0)

Genes assigned to this bin (1):
- PRCOL_00001087

Identifier: 27.5.2.4.2
Parent bin: Multi-process regulation > phosphatidylinositol and inositol phosphate system > degradation > 5-phosphatase activities
